Propanoate metabolism - Erysipelothrix rhusiopathiae Fujisawa
KEGG pathway erh00640
Organism: Erysipelothrix rhusiopathiae Fujisawa (Prokaryotes > Bacteria > other Bacillota > Erysipelothrix)
Derived from the reference map by orthology, which does not show that the pathway is active here.
Class: Metabolism > Carbohydrate metabolism

[Reactions]
  Propanoyl phosphate <=> Propanoyl-CoA. Propanoyl-CoA + Orthophosphate <=> Propanoyl phosphate + CoA (R00921, EC 2.3.1.8). Catalysed by phosphate acetyltransferase: pta (ERH_0197).
  2-Oxobutanoate <=> Propanoyl-CoA. 2-Oxobutanoate + CoA <=> Propanoyl-CoA + Formate (R06987, EC 2.3.1.54). Catalysed by formate C-acetyltransferase: pflB (ERH_0397).
  Enzyme N6-(dihydrolipoyl)lysine => Enzyme N6-(lipoyl)lysine. Enzyme N6-(dihydrolipoyl)lysine + NAD+ <=> Enzyme N6-(lipoyl)lysine + NADH + H+ (R07618, EC 1.8.1.4). Catalysed by dihydrolipoyl dehydrogenase: pdhD.1 (ERH_0441), pdhD.2 (ERH_1407).
  Propanoate <=> Propanoyl phosphate. ATP + Propanoate <=> ADP + Propanoyl phosphate (R01353, EC 2.7.2.1). Catalysed by acetate kinase: ackA (ERH_0924).
  Propenoyl-CoA => Propanoyl-CoA. Propanoyl-CoA + NADP+ <=> Propenoyl-CoA + NADPH + H+ (R00919, EC 1.3.1.-). Catalysed by acrylyl-CoA reductase (NADPH): ERH_1650.
  2-Hydroxybutanoic acid <=> 2-Oxobutanoate. 2-Hydroxybutanoic acid + NAD+ <=> 2-Oxobutanoate + NADH + H+ (R01000, EC 1.1.1.27). Catalysed by L-lactate dehydrogenase: ldh (ERH_0086).
